Sucrose metabolism in Gossypium anomalum

Class: Glycan biosynthesis. Proteins placed by automatic annotation (unreviewed entries).

Other members. Genes: CXB51_034309 (A0A8J5XPU9), CXB51_011161 (A0A8J5Z3K3), CXB51_006126 (A0A8J5ZIP0), CXB51_015270 (A0A8J6D120), CXB51_005941 (A0A8J6D5N2)
